A KEGG organism pathway
Organism: Candidatus Nitrotoga arctica (Prokaryotes > Bacteria > Betaproteobacteria > Nitrotoga)
Derived from the reference map by orthology, which does not show that the pathway is active here.

Reaction sequence 1
1) L-Serine => O-Acetyl-L-serine. L-Serine + Acetyl-CoA <=> O-Acetyl-L-serine + CoA (R00586, EC 2.3.1.30). Catalysed by serine O-acetyltransferase: NTG6680_1993, cysE (NTG6680_2639).
2) O-Acetyl-L-serine + Hydrogen sulfide => L-Cysteine. O-Acetyl-L-serine + Hydrogen sulfide <=> L-Cysteine + Acetate (R00897, EC 2.5.1.47). Catalysed by cysteine synthase: cysK (NTG6680_0542), cysK (NTG6680_0612).

Reaction sequence 2 (genes listed for only part of it)
1) Sulfate <=> Adenylyl sulfate. ATP + Sulfate <=> Diphosphate + Adenylyl sulfate (R00529, EC 2.7.7.4). Catalysed by sulfate adenylyltransferase subunit 1: cysN (NTG6680_2498); sulfate adenylyltransferase subunit 2: cysD (NTG6680_2499); sulfate adenylyltransferase: NTG6680_1026.
2) Adenylyl sulfate => 3'-Phosphoadenylyl sulfate. Reaction R00509. No gene is listed for this step.
3) 3'-Phosphoadenylyl sulfate => Sulfite. Thioredoxin + 3'-Phosphoadenylyl sulfate <=> Thioredoxin disulfide + Sulfite + Adenosine 3',5'-bisphosphate (R02021, EC 1.8.4.8). Catalysed by phosphoadenosine phosphosulfate reductase: cysH (NTG6680_2500).
4) Sulfite <=> Hydrogen sulfide. Hydrogen sulfide + 3 NADP+ + 3 H2O <=> Sulfite + 3 NADPH + 3 H+ (R00858, EC 1.8.1.2). Catalysed by sulfite reductase (NADPH) flavoprotein alpha-component: NTG6680_2820; sulfite reductase (NADPH) hemoprotein beta-component: sir (NTG6680_2502).

Further reactions
Thiosulfate => Sulfate. Thiosulfate + 5 H2O + 8 Ferricytochrome c <=> 2 Sulfate + 8 Ferrocytochrome c + 10 H+ (R10151). Catalysed by sulfane dehydrogenase subunit SoxC: NTG6680_1454; S-disulfanyl-L-cysteine oxidoreductase SoxD: NTG6680_1453.
Sulfite => Sulfate. Sulfite + H2O + 2 Ferricytochrome c <=> Sulfate + 2 Ferrocytochrome c + 2 H+ (R00528, EC 1.8.2.1). Catalysed by sulfite dehydrogenase (cytochrome) subunit A: sorA (NTG6680_0158).
O-Succinyl-L-homoserine + Hydrogen sulfide => Succinate + L-Homocysteine. O-Succinyl-L-homoserine + Hydrogen sulfide <=> L-Homocysteine + Succinate (R01288, EC 2.5.1.-). Catalysed by O-succinylhomoserine sulfhydrylase: metZ (NTG6680_2243).
L-Homoserine => O-Succinyl-L-homoserine. Succinyl-CoA + L-Homoserine <=> CoA + O-Succinyl-L-homoserine (R01777, EC 2.3.1.46). Catalysed by homoserine O-acetyltransferase/O-succinyltransferase: metXS (NTG6680_1979).

Other genes on the map
sbp (NTG6680_1974): sulfate/thiosulfate ABC transporter periplasmic binding protein Sbp [K02048]
sbp (NTG6680_1978): sulfate/thiosulfate ABC transporter periplasmic binding protein Sbp [K23163]
cysU (NTG6680_2000): sulfate/thiosulfate ABC transporter inner membrane subunit CysU [K02046]
cysW (NTG6680_2001): sulfate/thiosulfate ABC transporter inner membrane subunit CysW [K02047]
cysA (NTG6680_2002): sulfate/thiosulfate ABC transporter ATP binding subunit [K02045; EC 7.3.2.3]

This pathway is Sulfur metabolism - Candidatus Nitrotoga arctica.
KEGG pathway narc00920
Class: Metabolism > Energy metabolism

Sulfur is an essential element for life and the metabolism of organic sulfur compounds plays an important role in the global sulfur cycle. Sulfur occurs in various oxidation states ranging from +6 in sulfate to -2 in sulfide (H2S). Sulfate reduction can occur in both an energy consuming assimilatory pathway and an energy producing dissimilatory pathway. The assimilatory pathway, which is found in a wide range of organisms, produces reduced sulfur compounds for the biosynthesis of S-containing amino acids and does not lead to direct excretion of sulfide. In the dissimilatory pathway, which is restricted to obligatory anaerobic bacterial and archaeal lineages, sulfate (or sulfur) is the terminal electron acceptor of the respiratory chain producing large quantities of inorganic sulfide. Both pathways start from the activation of sulfate by reaction with ATP to form adenylyl sulfate (APS). In the assimilatory pathway APS is converted to 3'-phosphoadenylyl sulfate (PAPS) and then reduced to sulfite, and sulfite is further reduced to sulfide by the assimilatory sulfite reductase. In the dissimilatory pathway APS is directly reduced to sulfite, and sulfite is further reduced to sulfide by the dissimilatory sulfite reductase. The capacity for oxidation of sulfur is quite widespread among bacteria and archaea, comprising phototrophs and chemolithoautotrophs. The SOX (sulfur-oxidation) system is a well-known sulfur oxidation pathway and is found in both photosynthetic and non-photosynthetic sulfur-oxidizing bacteria. Green sulfur bacteria and purple sulfur bacteria carry out anoxygenic photosynthesis with reduced sulfur compounds such as sulfide and elemental sulfur, as well as thiosulfate (in some species with the SOX system), as the electron donor for photoautotrophic growth. In some chemolithoautotrophic sulfur oxidizers (such as Thiobacillus denitrificans), it has been suggested that dissimilatory sulfur reduction enzymes operate in the reverse direction, forming a sulfur oxidation pathway from sulfite to APS and then to sulfate.

Modules complete in this genome
Cysteine biosynthesis, serine => cysteine (M00021)
